L-proline biosynthesis in Salmonella enterica subsp. arizonae

Class: Amino-acid biosynthesis. Proteins placed by automatic annotation (unreviewed entries).

Sub-pathway: L-glutamate 5-semialdehyde from L-glutamate
Step 2 of 2: glutamate-5-semialdehyde dehydrogenase (EC 1.2.1.41). Genes: proA (NCTC7307_04370, A0A2X4WJL1)
  L-glutamate 5-semialdehyde + phosphate + NADP(+) = L-glutamyl 5-phosphate + NADPH + H(+) [RHEA:19541]

Sub-pathway: L-proline from L-glutamate 5-semialdehyde
Step 1 of 1: pyrroline-5-carboxylate reductase (EC 1.5.1.2). Genes: proC (NCTC7307_04208, A0A2X4THE7)
  L-proline + NAD(+) = (S)-1-pyrroline-5-carboxylate + NADH + 2 H(+) [RHEA:14105]
  L-proline + NADP(+) = (S)-1-pyrroline-5-carboxylate + NADPH + 2 H(+) [RHEA:14109]
